Organism: Nonomuraea solani. Proteins placed by automatic annotation (unreviewed entries).

Member: N-acetylmuramic acid 6-phosphate etherase (EC 4.2.1.126). Genes: murQ (SAMN05444920_11539, A0A1H6EQA5)
  N-acetyl-D-muramate 6-phosphate + H2O = N-acetyl-D-glucosamine 6-phosphate + (R)-lactate [RHEA:26410]

Pathway: N-acetylmuramate degradation (amino-sugar metabolism) in Nonomuraea solani.
